Organism: Vanilla planifolia
Source: MapMan bin assignment (PLAZA 5.0)

Genes assigned to this bin (1):
- HPP92_014888

MapMan bin: Protein biosynthesis > organelle machinery > plastidial ribosome > large ribosomal subunit proteome > component psRPL19
Identifier: 17.7.2.1.17
Parent bin: Protein biosynthesis > organelle machinery > plastidial ribosome > large ribosomal subunit proteome
